Organism: Oryza sativa ssp. japonica
Source: MapMan bin assignment (PLAZA 5.0)

Genes assigned to this bin (1):
- LOC4341884 (mitochondrial intermediate peptidase, mitochondrial)

MapMan bin: Protein modification > targeting peptide maturation > mitochondrion > mitochondrial intermediate peptidase (OCT1/MIP)
Identifier: 18.11.2.4
Parent bin: Protein modification > targeting peptide maturation > mitochondrion
